Organism: Peptacetobacter hiranonis DSM 13275, genome GCF_008151785.1 (Clostridia); 4 of 7 orthologous groups of one pathway present.

- NrdD, Anaerobic ribonucleoside-triphosphate reductase (COG1328; EC 1.1.98.6): KGNDJEFE_RS05215 (WP_006439464.1, 706 aa), KGNDJEFE_RS11545 (WP_006441131.1, 788 aa)
  a ribonucleoside 5'-triphosphate + formate + H(+) = a 2'-deoxyribonucleoside 5'-triphosphate + CO2 + H2O
- Dut, dUTP pyrophosphatase (dUTPase) (COG0756; EC 3.6.1.23): KGNDJEFE_RS08920 (WP_006439045.1, 144 aa)
  dUTP + H2O = dUMP + diphosphate + H(+)
- ThyX, Thymidylate synthase, FAD-dependent (COG1351; EC 2.1.1.148): KGNDJEFE_RS00350 (WP_006440478.1, 252 aa)
  dUMP + (6R)-5,10-methylene-5,6,7,8-tetrahydrofolate + NADPH + H(+) = dTMP + (6S)-5,6,7,8-tetrahydrofolate + NADP(+)
- Tmk, Thymidylate kinase (COG0125; EC 2.7.4.9): KGNDJEFE_RS11515 (WP_040410740.1, 224 aa)
  dTMP + ATP = dTDP + ADP
Not found in this genome: Dcd (COG0717), Dut2 (COG4508), ThyA (COG0207)

Pathway or system: Thymidylate biosynthesis.
